# RNA processing > ribonuclease activities > protein-only ribonuclease (RNase P)

Organism: Physcomitrium patens
Source: MapMan bin assignment (PLAZA 5.0)

Genes assigned to this bin (3):
- LOC112278672 (proteinaceous RNase P 1, chloroplastic/mitochondrial)
- LOC112285149 (proteinaceous RNase P 1, chloroplastic/mitochondrial)
- LOC112287980 (uncharacterized LOC112287980)

Identifier: 16.6.2
Parent bin: RNA processing > ribonuclease activities
